A KEGG organism pathway
Organism: Aedes aegypti (yellow fever mosquito) (Eukaryotes > Animals > Insects > Diptera)
Projected from a reference pathway through KEGG orthologs, so not all of it need apply to this organism.

Reactions
- Phenylpyruvate <=> L-Phenylalanine. L-Phenylalanine + 2-Oxoglutarate <=> Phenylpyruvate + L-Glutamate (R00694, EC 2.6.1.1, 2.6.1.5). Catalysed by tyrosine aminotransferase: Tat (5571325); aspartate aminotransferase, cytoplasmic: Got1 (5576532); aspartate aminotransferase, mitochondrial: Got2 (5574496).
- 3-(4-Hydroxyphenyl)pyruvate <=> L-Tyrosine. L-Tyrosine + 2-Oxoglutarate <=> 3-(4-Hydroxyphenyl)pyruvate + L-Glutamate (R00734, EC 2.6.1.1, 2.6.1.5). Catalysed by tyrosine aminotransferase: Tat; aspartate aminotransferase, cytoplasmic: Got1; aspartate aminotransferase, mitochondrial: Got2.
- L-Phenylalanine => L-Tyrosine. Tetrahydrobiopterin + L-Phenylalanine + Oxygen <=> Dihydrobiopterin + L-Tyrosine + H2O (R01795, EC 1.14.16.1). Catalysed by phenylalanine-4-hydroxylase: 110681048, 23687449.

This pathway is Phenylalanine, tyrosine and tryptophan biosynthesis - Aedes aegypti (yellow fever mosquito).
KEGG pathway aag00400
Class: Metabolism > Amino acid metabolism
